Glycerophospholipid metabolism in Candidatus Accumulibacter aalborgensis

Class: Membrane lipid metabolism. Proteins placed by automatic annotation (unreviewed entries).

Member: glycerol-3-phosphate dehydrogenase [NAD(P)(+)] (EC 1.1.1.94); glycerol-3-phosphate dehydrogenase (NAD(+)) (EC 1.1.1.8). Genes: gpsA (ACCAA_50054, A0A1A8XSV2)
  sn-glycerol 3-phosphate + NAD(+) = dihydroxyacetone phosphate + NADH + H(+) [RHEA:11092]
  sn-glycerol 3-phosphate + NADP(+) = dihydroxyacetone phosphate + NADPH + H(+) [RHEA:11096]
